D-glycero-D-manno-heptose 7-phosphate biosynthesis in Desulfurivibrio alkaliphilus AHT 2

Class: Carbohydrate biosynthesis. Proteins placed by automatic annotation (unreviewed entries).

Sub-pathway: D-glycero-alpha-D-manno-heptose 7-phosphate and D-glycero-beta-D-manno-heptose 7-phosphate from sedoheptulose 7-phosphate
Step 1 of 1: D-sedoheptulose-7-phosphate isomerase (EC 5.3.1.28). Genes: gmhA (DaAHT2_1102, D6Z2M5)
  2 D-sedoheptulose 7-phosphate = D-glycero-alpha-D-manno-heptose 7-phosphate + D-glycero-beta-D-manno-heptose 7-phosphate [RHEA:27489]
